Organism: Calamus simplicifolius
Source: MapMan bin assignment (PLAZA 5.0)

Genes assigned to this bin (4):
CALSI_Maker00032582, CALSI_Maker00014596, CALSI_Maker00035265, CALSI_Maker00045451

MapMan bin: Cellular respiration > glycolysis > cytosolic glycolysis > fructose-bisphosphate aldolase (FBA)
Identifier: 2.1.1.2
Parent bin: Cellular respiration > glycolysis > cytosolic glycolysis
